A KEGG organism pathway
Organism: Cotesia typhae (Eukaryotes > Animals > Insects > Hymenoptera)
Genes are placed on KEGG's reference pathway by orthology. The organism may not use every step.
Only part of this genome's gene assignments is listed here.

## Reactions
  Hydrogen selenide => Selenophosphoric acid. ATP + Hydrogen selenide + H2O <=> AMP + Selenophosphoric acid + Orthophosphate (R03595, EC 2.7.9.3). Catalysed by selenide, water dikinase: Sps1 (141536403).
  O-Phosphoseryl-tRNA(Sec) + Selenophosphoric acid => L-Selenocysteinyl-tRNA(Sec). O-Phosphoseryl-tRNA(Sec) + Selenophosphoric acid + H2O <=> L-Selenocysteinyl-tRNA(Sec) + 2 Orthophosphate (R08224, EC 2.9.1.2). Catalysed by O-phospho-L-seryl-tRNASec:L-selenocysteinyl-tRNA synthase: Secs (141524290).
  Selenate => Adenylyl selenate. ATP + Selenate <=> Diphosphate + Adenylyl selenate (R04929, EC 2.7.7.4). Catalysed by 3'-phosphoadenosine 5'-phosphosulfate synthase: Papss (141537770).
  Se-Methyl-L-selenocysteine => Methaneselenol. Se-Methyl-L-selenocysteine + H2O <=> Pyruvate + Ammonia + Methaneselenol (R09366, EC 4.4.1.1, 4.4.1.13). Catalysed by kynurenine---oxoglutarate transaminase / cysteine-S-conjugate beta-lyase / glutamine---phenylpyruvate transaminase: 141535989, Kyat (141536685); cystathionine gamma-lyase: Cth (141534643).
  Se-Methyl-L-selenocysteine => Methylselenopyruvate. Se-Methyl-L-selenocysteine + 4-Methylthio-2-oxobutanoic acid <=> Methylselenopyruvate + L-Methionine (R09373, EC 2.6.1.-). Catalysed by kynurenine---oxoglutarate transaminase / cysteine-S-conjugate beta-lyase / glutamine---phenylpyruvate transaminase: 141535989, Kyat.
  L-Selenocystathionine => Selenohomocysteine. L-Selenocystathionine + H2O <=> Selenohomocysteine + Ammonia + Pyruvate (R04941, EC 4.4.1.13). Catalysed by kynurenine---oxoglutarate transaminase / cysteine-S-conjugate beta-lyase / glutamine---phenylpyruvate transaminase: 141535989, Kyat.
  L-Selenomethionine => Methaneselenol. L-Selenomethionine + H2O <=> Methaneselenol + Ammonia + 2-Oxobutanoate (R04770, EC 4.4.1.1). Catalysed by cystathionine gamma-lyase: Cth.
  L-Selenomethionine => Selenomethionyl-tRNA(Met). ATP + L-Selenomethionine + tRNA(Met) <=> AMP + Diphosphate + Selenomethionyl-tRNA(Met) (R04773, EC 6.1.1.10). Catalysed by methionyl-tRNA synthetase: Metrs-m (141525290).
  Selenite => Hydrogen selenide. Hydrogen selenide + 3 NADP+ + 3 H2O <=> Selenite + 3 NADPH + 5 H+ (R03596, EC 1.8.1.9). Catalysed by thioredoxin reductase (NADPH): Trxr1 (141531975).
  Methylselenic acid => Methaneselenol. 2 NADPH + 2 H+ + Methylselenic acid <=> 2 NADP+ + 2 H2O + Methaneselenol (R09372, EC 1.8.1.9). Catalysed by thioredoxin reductase (NADPH): Trxr1.

Name of this pathway: Selenocompound metabolism - Cotesia typhae
KEGG pathway ctyp00450
Class: Metabolism > Metabolism of other amino acids
